Organism: Spirodela polyrhiza
Source: MapMan bin assignment (PLAZA 5.0)

Genes assigned to this bin (1):
- Spipo0G0073000

MapMan bin: Cell cycle organisation > DNA replication > initiation > GINS DNA replication fork maintenance complex > component PSF3
Identifier: 13.2.2.5.3
Parent bin: Cell cycle organisation > DNA replication > initiation > GINS DNA replication fork maintenance complex
